# Base excision repair - Geobacillus sp. Y412MC52
KEGG pathway gya03410
Organism: Geobacillus sp. Y412MC52 (Prokaryotes > Bacteria > Bacilli > Geobacillus)
Projected from a reference pathway through KEGG orthologs, so not all of it need apply to this organism.
Class: Genetic Information Processing > Replication and repair

Base excision repair (BER) is the predominant DNA damage repair pathway for the processing of small base lesions, derived from oxidation and alkylation damages. BER is normally defined as DNA repair initiated by lesion-specific DNA glycosylases and completed by either of the two sub-pathways: short-patch BER where only one nucleotide is replaced and long-patch BER where 2-13 nucleotides are replaced. Each sub-pathway of BER relies on the formation of protein complexes that assemble at the site of the DNA lesion and facilitate repair in a coordinated fashion. This process of complex formation appears to provide an increase in specificity and efficiency to the BER pathway, thereby facilitating the maintenance of genome integrity by preventing the accumulation of highly toxic repair intermediates.

Genes
* GYMC52_2151: endonuclease III [K10773; EC 3.2.2.-, 4.2.99.18]
* GYMC52_3517: uracil-DNA glycosylase [K03648; EC 3.2.2.27]
* GYMC52_0466: A/G-specific adenine glycosylase [K03575; EC 3.2.2.31]
* GYMC52_2764: formamidopyrimidine-DNA glycosylase [K10563; EC 3.2.2.23, 4.2.99.18]
* GYMC52_0428: HhH-GPD family protein [K01247; EC 3.2.2.21]
* GYMC52_2506: apurinic endonuclease Apn1 [K01151; EC 3.1.21.2]
* GYMC52_2765: DNA polymerase I [K02335; EC 2.7.7.7]
* GYMC52_2616: single-stranded-DNA-specific exonuclease RecJ [K07462; EC 3.1.-.-]
* GYMC52_0269: DNA ligase, NAD-dependent [K01972; EC 6.5.1.2]
